MapMan bin: Cellular respiration > oxidative phosphorylation > NADH dehydrogenase complex > non-core modules > beta subcomplex > component NDUFB10
Species: Cucumis sativus L.
Database: MapMan bin assignment (PLAZA 5.0)
Identifier: 2.4.1.4.2.8
Parent bin: Cellular respiration > oxidative phosphorylation > NADH dehydrogenase complex > non-core modules > beta subcomplex

Genes assigned to this bin (1):
- CsaV3_1G006620
